# Peptidoglycan biosynthesis - Desulfosudis oleivorans
KEGG pathway dol00550
Organism: Desulfosudis oleivorans (Prokaryotes > Bacteria > Thermodesulfobacteriota > Desulfosudis)
Projected from a reference pathway through KEGG orthologs, so not all of it need apply to this organism.
Class: Metabolism > Glycan biosynthesis and metabolism

Peptidoglycan is a macromolecule made of long aminosugar strands cross-linked by short peptides. It forms the cell wall in bacteria surrounding the cytoplasmic membrane. The glycan strands are typically comprised of repeating N-acetylglucosamine (GlcNAc) and N-acetylmuramic acid (MurNAc) disaccharides. Each MurNAc is linked to a peptide of three to five amino acid residues. Disaccharide subunits are first assembled on the cytoplasmic side of the bacterial membrane on a polyisoprenoid anchor (lipid I and II). Polymerization of disaccharide subunits by transglycosylases and cross-linking of glycan strands by transpeptidases occur on the other side of the membrane. Bacterial cell wall biosynthesis inhibitors form a major class of antibiotics.

## Reactions
UDP-N-acetyl-alpha-D-glucosamine => UDP-N-acetyl-3-(1-carboxyvinyl)-D-glucosamine. Phosphoenolpyruvate + UDP-N-acetyl-alpha-D-glucosamine <=> UDP-N-acetyl-3-(1-carboxyvinyl)-D-glucosamine + Orthophosphate (R00660, EC 2.5.1.7). Catalysed by UDP-N-acetylglucosamine 1-carboxyvinyltransferase: Dole_2551.
UDP-N-acetyl-3-(1-carboxyvinyl)-D-glucosamine => UDP-N-acetylmuramate. UDP-N-acetylmuramate + NAD+ <=> UDP-N-acetyl-3-(1-carboxyvinyl)-D-glucosamine + NADH + H+ (R03191, EC 1.3.1.98). Catalysed by UDP-N-acetylmuramate dehydrogenase: Dole_2785.
UDP-N-acetylmuramate => UDP-N-acetylmuramoyl-L-alanine. ATP + UDP-N-acetylmuramate + L-Alanine <=> ADP + Orthophosphate + UDP-N-acetylmuramoyl-L-alanine (R03193, EC 6.3.2.8). Catalysed by UDP-N-acetylmuramate--alanine ligase: Dole_2786.
UDP-N-acetylmuramoyl-L-alanine => UDP-N-acetylmuramoyl-L-alanyl-D-glutamate. ATP + UDP-N-acetylmuramoyl-L-alanine + D-Glutamate <=> ADP + Orthophosphate + UDP-N-acetylmuramoyl-L-alanyl-D-glutamate (R02783, EC 6.3.2.9). Catalysed by UDP-N-acetylmuramoylalanine--D-glutamate ligase: Dole_2789.
UDP-N-acetylmuramoyl-L-alanyl-gamma-D-glutamyl-L-lysine + D-Alanyl-D-alanine => UDPMurNAc(oyl-L-Ala-D-gamma-Glu-L-Lys-D-Ala-D-Ala). ATP + UDP-N-acetylmuramoyl-L-alanyl-gamma-D-glutamyl-L-lysine + D-Alanyl-D-alanine <=> ADP + Orthophosphate + UDPMurNAc(oyl-L-Ala-D-gamma-Glu-L-Lys-D-Ala-D-Ala) (R04573, EC 6.3.2.10). Catalysed by UDP-N-acetylmuramoyl-tripeptide--D-alanyl-D-alanine ligase: Dole_2791.
UDPMurNAc(oyl-L-Ala-D-gamma-Glu-L-Lys-D-Ala-D-Ala) + di-trans,poly-cis-Undecaprenyl phosphate => MurAc(oyl-L-Ala-D-gamma-Glu-L-Lys-D-Ala-D-Ala)-diphospho-undecaprenol. UDPMurNAc(oyl-L-Ala-D-gamma-Glu-L-Lys-D-Ala-D-Ala) + di-trans,poly-cis-Undecaprenyl phosphate <=> UMP + MurAc(oyl-L-Ala-D-gamma-Glu-L-Lys-D-Ala-D-Ala)-diphospho-undecaprenol (R05629, EC 2.7.8.13). Catalysed by phospho-N-acetylmuramoyl-pentapeptide-transferase: Dole_2790.
MurAc(oyl-L-Ala-D-gamma-Glu-L-Lys-D-Ala-D-Ala)-diphospho-undecaprenol => Undecaprenyl-diphospho-N-acetylmuramoyl-(N-acetylglucosamine)-L-alanyl-gamma-D-glutamyl-L-lysyl-D-alanyl-D-alanine. MurAc(oyl-L-Ala-D-gamma-Glu-L-Lys-D-Ala-D-Ala)-diphospho-undecaprenol + UDP-N-acetyl-alpha-D-glucosamine <=> Undecaprenyl-diphospho-N-acetylmuramoyl-(N-acetylglucosamine)-L-alanyl-gamma-D-glutamyl-L-lysyl-D-alanyl-D-alanine + UDP (R05662, EC 2.4.1.227). Catalysed by UDP-N-acetylglucosamine--N-acetylmuramyl-(pentapeptide) pyrophosphoryl-undecaprenol N-acetylglucosamine transferase: Dole_2787.
UDP-N-acetylmuramoyl-L-alanyl-D-glutamate => UDP-N-acetylmuramoyl-L-alanyl-gamma-D-glutamyl-meso-2,6-diaminopimelate. ATP + UDP-N-acetylmuramoyl-L-alanyl-D-glutamate + meso-2,6-Diaminoheptanedioate <=> ADP + Orthophosphate + UDP-N-acetylmuramoyl-L-alanyl-gamma-D-glutamyl-meso-2,6-diaminopimelate (R02788, EC 6.3.2.13). Catalysed by UDP-N-acetylmuramoyl-L-alanyl-D-glutamate--2,6-diaminopimelate ligase: Dole_2792.
UDP-N-acetylmuramoyl-L-alanyl-gamma-D-glutamyl-meso-2,6-diaminopimelate + D-Alanyl-D-alanine => UDP-N-acetylmuramoyl-L-alanyl-D-glutamyl-6-carboxy-L-lysyl-D-alanyl-D-alanine. ATP + UDP-N-acetylmuramoyl-L-alanyl-gamma-D-glutamyl-meso-2,6-diaminopimelate + D-Alanyl-D-alanine <=> ADP + Orthophosphate + UDP-N-acetylmuramoyl-L-alanyl-D-glutamyl-6-carboxy-L-lysyl-D-alanyl-D-alanine (R04617, EC 6.3.2.10). Catalysed by UDP-N-acetylmuramoyl-tripeptide--D-alanyl-D-alanine ligase: Dole_2791.
UDP-N-acetylmuramoyl-L-alanyl-D-glutamyl-6-carboxy-L-lysyl-D-alanyl-D-alanine + di-trans,poly-cis-Undecaprenyl phosphate => Undecaprenyl-diphospho-N-acetylmuramoyl-L-alanyl-D-glutamyl-meso-2,6-diaminopimeloyl-D-alanyl-D-alanine. UDP-N-acetylmuramoyl-L-alanyl-D-glutamyl-6-carboxy-L-lysyl-D-alanyl-D-alanine + di-trans,poly-cis-Undecaprenyl phosphate <=> UMP + Undecaprenyl-diphospho-N-acetylmuramoyl-L-alanyl-D-glutamyl-meso-2,6-diaminopimeloyl-D-alanyl-D-alanine (R05630, EC 2.7.8.13). Catalysed by phospho-N-acetylmuramoyl-pentapeptide-transferase: Dole_2790.
Undecaprenyl-diphospho-N-acetylmuramoyl-L-alanyl-D-glutamyl-meso-2,6-diaminopimeloyl-D-alanyl-D-alanine => Undecaprenyl-diphospho-N-acetylmuramoyl-(N-acetylglucosamine)-L-alanyl-D-glutamyl-meso-2,6-diaminopimeloyl-D-alanyl-D-alanine. Undecaprenyl-diphospho-N-acetylmuramoyl-L-alanyl-D-glutamyl-meso-2,6-diaminopimeloyl-D-alanyl-D-alanine + UDP-N-acetyl-alpha-D-glucosamine <=> Undecaprenyl-diphospho-N-acetylmuramoyl-(N-acetylglucosamine)-L-alanyl-D-glutamyl-meso-2,6-diaminopimeloyl-D-alanyl-D-alanine + UDP (R05032, EC 2.4.1.227). Catalysed by UDP-N-acetylglucosamine--N-acetylmuramyl-(pentapeptide) pyrophosphoryl-undecaprenol N-acetylglucosamine transferase: Dole_2787.
UDP-N-acetyl-3-(1-carboxyvinyl)-D-glucosamine => UDP-N-acetylmuramate. UDP-N-acetylmuramate + NADP+ <=> UDP-N-acetyl-3-(1-carboxyvinyl)-D-glucosamine + NADPH + H+ (R03192, EC 1.3.1.98). Catalysed by UDP-N-acetylmuramate dehydrogenase: Dole_2785.
D-Alanine <=> D-Alanyl-D-alanine. ATP + 2 D-Alanine <=> ADP + Orthophosphate + D-Alanyl-D-alanine (R01150, EC 6.3.2.4). Catalysed by D-alanine-D-alanine ligase: Dole_1426, Dole_1891, Dole_2749.
trans,trans-Farnesyl diphosphate => di-trans,poly-cis-Undecaprenyl diphosphate. trans,trans-Farnesyl diphosphate + 8 Isopentenyl diphosphate <=> di-trans,poly-cis-Undecaprenyl diphosphate + 8 Diphosphate (R06447, EC 2.5.1.31). Catalysed by undecaprenyl diphosphate synthase: Dole_0478.
di-trans,poly-cis-Undecaprenyl diphosphate => di-trans,poly-cis-Undecaprenyl phosphate. di-trans,poly-cis-Undecaprenyl diphosphate + H2O <=> di-trans,poly-cis-Undecaprenyl phosphate + Orthophosphate (R05627, EC 3.6.1.27). Catalysed by undecaprenyl-diphosphatase: Dole_1174.

## Other genes on the map
Dole_0135: penicillin-binding protein, 1A family [K05366; EC 2.4.99.28, 3.4.16.4]
Dole_2534: penicillin-binding protein, 1A family [K05366; EC 2.4.99.28, 3.4.16.4]
Dole_0908: penicillin-binding protein, 1A family [K05365; EC 2.4.99.28, 3.4.16.4]
Dole_2788: cell division protein FtsW [K03588; EC 2.4.99.28]
Dole_0596: rod shape-determining protein RodA [K05837; EC 2.4.99.28]
Dole_0595: Peptidoglycan glycosyltransferase [K05515; EC 3.4.16.4]
Dole_2793: Peptidoglycan glycosyltransferase [K03587; EC 3.4.16.4]
Dole_2225: peptidase S13 D-Ala-D-Ala carboxypeptidase C [K07259; EC 3.4.16.4, 3.4.21.-]
Dole_0591: beta-lactamase [K21469; EC 3.4.16.4]
